Acetoin degradation in Pseudonocardia autotrophica

Class: Ketone degradation. Proteins placed by automatic annotation (unreviewed entries).

Other members. Genes: acuC (BG845_05197, A0A1Y2MNQ1)
